# ABC transporters - Nonlabens dokdonensis
KEGG pathway ndo02010
Organism: Nonlabens dokdonensis (Prokaryotes > Bacteria > Bacteroidota > Nonlabens)
Projected from a reference pathway through KEGG orthologs, so not all of it need apply to this organism.
Class: Environmental Information Processing > Membrane transport

The ATP-binding cassette (ABC) transporters form one of the largest known protein families, and are widespread in bacteria, archaea, and eukaryotes. They couple ATP hydrolysis to active transport of a wide variety of substrates such as ions, sugars, lipids, sterols, peptides, proteins, and drugs. The structure of a prokaryotic ABC transporter usually consists of three components; typically two integral membrane proteins each having six transmembrane segments, two peripheral proteins that bind and hydrolyze ATP, and a periplasmic (or lipoprotein) substrate-binding protein. Many of the genes for the three components form operons as in fact observed in many bacterial and archaeal genomes. On the other hand, in a typical eukaryotic ABC transporter, the membrane spanning protein and the ATP-binding protein are fused, forming a multi-domain protein with the membrane-spanning domain (MSD) and the nucleotide-binding domain (NBD).

Interactions and regulation (reference wiring, genes placed by orthology):
Key: -> activation, -| inhibition, => induced expression, =| repressed expression, --- binding, -+- dissociation, ..> indirect effect, -/- lost interaction, ... state change.
Lipopolysaccharide is linked to the complex of DDD_2270 [wzt] + DDD_2269 [wzm] (relation type not given)
Lipoprotein is linked to the complex of lolD + DDD_2027 [lolC_E_F]/DDD_1481 [lolC_E_F] (relation type not given)
Lipopolysaccharide is linked to the complex of DDD_0076 [lptB] + DDD_0216 [lptG] + DDD_3520 [lptF] (relation type not given)
Phospholipid is linked to the complex of DDD_0275 [mlaF] + DDD_0274 [mlaE] + DDD_3078 [mlaD] (relation type not given)
Zinc cation/Manganese/Fe2+ is linked to the complex of DDD_1664 [troB] + DDD_1666 [troD] + DDD_1665 [troC] + DDD_1663 [troA] (relation type not given)

Genes:
DDD_3078: Mce (Mammalian cell entry) family protein [K02067]
DDD_0274: putative ABC transporter permease [K02066]
DDD_0275: ABC transporter, ATP binding component [K02065]
DDD_1663: ABC-type metal ion transport system, periplasmic component/surface adhesin [K11707]
DDD_1665: metal ABC transporter, ABC-3 family [K11708]
DDD_1666: metal ABC transporter, ABC-3 family [K11709]
DDD_1664: zinc ABC transporter, ATP-binding protein [K11710; EC 7.2.2.5]
DDD_2269: ABC transporter permease protein [K09690]
DDD_2270: polysialic [K09691; EC 7.5.2.14]
DDD_2027: putative ABC transporter, permease component [K09808]
DDD_1481: putative lipoprotein releasing system transmembrane protein [K09808]
lolD (DDD_3053): lipoprotein releasing system ATP-binding ABC transporter [K09810; EC 7.6.2.-]
DDD_3520: permease YjgP/YjgQ [K07091]
DDD_0216: putative permease, YjgP/YjgQ family [K11720]
DDD_0076: ABC transporter, ATPase component [K06861; EC 7.5.2.5]
ftsX (DDD_1604): cell division permease [K09811]
DDD_0445: cell division ABC transporter, ATP binding component [K09812]
DDD_3248: ABC transporter [K11085; EC 7.5.2.6]
DDD_0409: ABC-type multidrug/protein/lipid transporter ATP-binding and permease component [K18889]
DDD_0463: multidrug resistance ABC transporter ATP-binding and permease component [K18890]
DDD_1466: bacteriocin ABC transporter, ATP-binding/permease protein [K20344]
